One subsystem of EMBL GEMs Mycetocola miduiensis CGMCC 1 11101, a genome-scale metabolic model of Mycetocola miduiensis CGMCC 1 11101: 6 reactions and 9 genes.
The model file names no subsystems; reactions are grouped by the subsystem or pathway that their identifiers have in BiGG, VMH, KEGG or MetaCyc, so a group may be only a fragment of its pathway.

1. Alanine racemase, EC 5.1.1.1
   L-Alanine <=> D-Alanine  (cytosol)
   Genes: WP_090712376.1

2. D-Amino acid dehydrogenase, EC 1.4.99.1
   D-Alanine + FAD + H2O => FADH2 + Ammonium + Pyruvate  (cytosol)
   Genes: WP_090709016.1

3. L-alanine transaminase, EC 2.6.1.2
   2-Oxoglutarate + L-Alanine <=> L-Glutamate + Pyruvate  (cytosol)
   Genes: WP_090708762.1 or WP_090712538.1

4. Aspartate transaminase, EC 2.6.1.1
   2-Oxoglutarate + L-Aspartate <=> L-Glutamate + Oxaloacetate  (cytosol)
   Genes: WP_090708126.1 or WP_090710603.1

5. L-aspartate oxidase, EC 1.4.3.2
   L-Aspartate + H2O + O2 => Hydrogen peroxide + Ammonium + Oxaloacetate  (cytosol)
   Genes: WP_090712573.1

6. L-aspartase, EC 4.3.1.1
   L-Aspartate => Fumarate + Ammonium  (cytosol)
   Genes: WP_090708717.1 or WP_090711202.1

Genes: WP_090712376.1, WP_090708762.1, WP_090712538.1, WP_090712573.1, WP_090708717.1, WP_090711202.1, WP_090708126.1, WP_090710603.1, WP_090709016.1

Subsystem: Alanine and Aspartate Metabolism